MapMan bin: Protein translocation > mitochondrion > inner mitochondrion membrane TIM translocation system > component Tim17
Species: Lonicera japonica
Database: MapMan bin assignment (PLAZA 5.0)
Identifier: 23.2.3.4
Parent bin: Protein translocation > mitochondrion > inner mitochondrion membrane TIM translocation system

Genes assigned to this bin (3):
- Lj4C387T1
- Lj7A666T75
- Lj7P697T54
